# Biofilm formation - Pseudomonas aeruginosa - Pseudomonas hefeiensis
KEGG pathway phef02025
Organism: Pseudomonas hefeiensis (Prokaryotes > Bacteria > other Gammaproteobacteria > Pseudomonas)
Derived from the reference map by orthology, which does not show that the pathway is active here.
Class: Cellular Processes > Cellular community - prokaryotes

Interactions and regulation (reference wiring, genes placed by orthology)
  The complex of PSH57_27015 [chpC] + PSH57_27030 [pilI] + PSH57_27025 [pilJ] activates pilH and PSH57_27040 [pilG] by phosphorylation.
  crp/PSH57_01080 [crp]/PSH57_21395 [crp] represses expression of PSH57_20885 [flrA].
  PSH57_20030 [sagS] activates PSH57_20830 [hptB] by phosphorylation.
  PSH57_20830 [hptB] activates PSH57_20835 [hsbR] by phosphorylation.
  PSH57_07705 [two-component system, sensor histidine kinase] activates PSH57_20830 [hptB] by phosphorylation.
  PSH57_16080 [two-component system, sensor histidine kinase] activates PSH57_20830 [hptB] by phosphorylation.
  PSH57_03665 [ladS] activates PSH57_06965 [barA].
  PSH57_06965 [barA] activates uvrY/PSH57_16040 [uvrY] by phosphorylation.
  flgM inhibits fliA.
  csrA represses expression of tagF group (tagF, tssM, tssK, tagH, tssA, tssB, tssC, tssG, tssH, PSH57_28405 [ppkA], PSH57_00890 [stp1], PSH57_28410 [stp1], PSH57_13130 [impL], PSH57_13100 [hcp], PSH57_18985 [hcp], PSH57_28460 [hcp]) and PSH57_05170 [algA].
  csrA indirectly inhibits PSH57_05710 [sadC].
  The complex of PSH57_23360 [wspA] + PSH57_23355 [wspB]/PSH57_23345 [wspD] + PSH57_23340 [wspE] activates PSH57_23330 [wspR] and PSH57_23335 [wspF] by phosphorylation.
  PSH57_23335 [wspF] inhibits PSH57_23360 [wspA].
  PSH57_03235 [retS] inhibits PSH57_06965 [barA].
  3',5'-Cyclic diGMP activates PSH57_05215 [alg44].
  3',5'-Cyclic diGMP inhibits PSH57_20885 [flrA].
  3',5'-Cyclic diGMP is linked to PSH57_02730 [fimW] (relation type not given).
  PSH57_20885 [flrA] represses expression of PSH57_05170 [algA].

Genes
  PSH57_27025: methyl-accepting chemotaxis protein [K02660]
  PSH57_27030: chemotaxis protein CheW [K02659]
  PSH57_27015: chemotaxis protein CheW [K06598]
  pilH (PSH57_27035): twitching motility response regulator PilH [K02658]
  PSH57_27040: response regulator [K02657]
  cpdA (PSH57_02680): 3',5'-cyclic-AMP phosphodiesterase [K03651; EC 3.1.4.53]
  PSH57_14575: phosphodiesterase [K03651; EC 3.1.4.53]
  PSH57_01080: Crp/Fnr family transcriptional regulator [K10914]
  PSH57_21395: cyclic nucleotide-binding domain-containing protein [K10914]
  crp (PSH57_26120): cAMP-activated global transcriptional regulator CRP [K10914]
  PSH57_20885: sigma-54 dependent transcriptional regulator [K10941]
  trpE (PSH57_26150): anthranilate synthase component I [K01657; EC 4.1.3.27]
  PSH57_26140: aminodeoxychorismate/anthranilate synthase component II [K01658; EC 4.1.3.27]
  PSH57_06965: response regulator [K07678; EC 2.7.13.3]
  PSH57_03665: 7TM diverse intracellular signaling domain-containing protein [K20971]
  PSH57_03235: response regulator [K20972]
  uvrY (PSH57_10530): UvrY/SirA/GacA family response regulator transcription factor [K07689]
  PSH57_16040: response regulator transcription factor [K07689]
  csrA (PSH57_06670): carbon storage regulator CsrA [K03563]
  csrA (PSH57_18885): carbon storage regulator CsrA [K03563]
  csrA (PSH57_20625): carbon storage regulator CsrA [K03563]
  PSH57_20030: response regulator [K20973; EC 2.7.13.3]
  PSH57_07705: ATP-binding protein [K20974; EC 2.7.13.3]
  PSH57_16080: PAS-domain containing protein [K20975; EC 2.7.13.3]
  PSH57_20830: Hpt domain-containing protein [K20976]
  PSH57_20835: fused response regulator/phosphatase [K20977]
  flgM (PSH57_06810): flagellar biosynthesis anti-sigma factor FlgM [K02398]
  fliA (PSH57_20765): RNA polymerase sigma factor FliA [K02405]
  PSH57_28405: serine/threonine-protein kinase [K11912; EC 2.7.11.1]
  PSH57_00890: serine/threonine-protein phosphatase [K11915; EC 3.1.3.16]
  PSH57_28410: protein phosphatase 2C domain-containing protein [K11915; EC 3.1.3.16]
  tagF (PSH57_28415): type VI secretion system-associated protein TagF [K11890]
  tssM (PSH57_00885): type VI secretion system membrane subunit TssM [K11891]
  PSH57_13130: type VI secretion protein IcmF/TssM N-terminal domain-containing protein [K11891]
  tssM (PSH57_28420): type VI secretion system membrane subunit TssM [K11891]
  tssK (PSH57_00875): type VI secretion system baseplate subunit TssK [K11893]
  tssK (PSH57_13120): type VI secretion system baseplate subunit TssK [K11893]
  tssK (PSH57_28430): type VI secretion system baseplate subunit TssK [K11893]
  tagH (PSH57_28440): type VI secretion system-associated FHA domain protein TagH [K11913]
  tssA (PSH57_13135): type VI secretion system protein TssA [K11902]
  tssA (PSH57_28445): type VI secretion system protein TssA [K11902]
  tssB (PSH57_00825): type VI secretion system contractile sheath small subunit [K11901]
  tssB (PSH57_13110): type VI secretion system contractile sheath small subunit [K11901]
  tssB (PSH57_28450): type VI secretion system contractile sheath small subunit [K11901]
  tssC (PSH57_00830): type VI secretion system contractile sheath large subunit [K11900]
  tssC (PSH57_13105): type VI secretion system contractile sheath large subunit [K11900]
  tssC (PSH57_28455): type VI secretion system contractile sheath large subunit [K11900]
  PSH57_13100: Hcp family type VI secretion system effector [K11903]
  PSH57_18985: Hcp family type VI secretion system effector [K11903]
  PSH57_28460: type VI secretion system tube protein Hcp [K11903]
  tssG (PSH57_00845): type VI secretion system baseplate subunit TssG [K11895]
  tssG (PSH57_13085): type VI secretion system baseplate subunit TssG [K11895]
  tssG (PSH57_28485): type VI secretion system baseplate subunit TssG [K11895]
  tssH (PSH57_00850): type VI secretion system ATPase TssH [K11907]
  tssH (PSH57_13080): type VI secretion system ATPase TssH [K11907]
  tssH (PSH57_28490): type VI secretion system ATPase TssH [K11907]
  PSH57_23360: methyl-accepting chemotaxis protein [K13487]
  PSH57_23340: hybrid sensor histidine kinase/response regulator [K13490]
  PSH57_23355: chemotaxis protein CheW [K13488]
  PSH57_23345: chemotaxis protein CheW [K13489]
  PSH57_23335: chemotaxis response regulator protein-glutamate methylesterase [K13491; EC 3.1.1.61]
  PSH57_23330: diguanylate cyclase [K11444; EC 2.7.7.65]
  PSH57_05710: GGDEF domain-containing protein [K21019; EC 2.7.7.65]
  PSH57_25140: diguanylate cyclase [K21021; EC 2.7.7.65]
  PSH57_16700: EAL domain-containing protein [K21023; EC 2.7.7.65]
  PSH57_22165: EAL domain-containing protein [K21024; EC 3.1.4.52]
  PSH57_05170: mannose-1-phosphate guanylyltransferase/mannose-6-phosphate isomerase [K16011; EC 2.7.7.13, 5.3.1.8]
  PSH57_05215: alginate biosynthesis protein Alg44 [K19291; EC 2.4.1.33]
  PSH57_02730: molecular chaperone [K23127]
